Retinol metabolism - Nesoenas mayeri (pink pigeon)
KEGG pathway nmay00830
Organism: Nesoenas mayeri (pink pigeon)
Genes are placed on KEGG's reference pathway by orthology. The organism may not use every step.
Only part of this genome's gene assignments is listed here.
Class: Metabolism > Metabolism of cofactors and vitamins

## Reactions
* beta-Carotene => Retinal. beta-Carotene + Oxygen <=> 2 Retinal (R00032, EC 1.13.11.63). Catalysed by beta-carotene 15,15'-dioxygenase: BCO1 (308044952).
* Retinal => Retinoate. Retinal + NAD+ + H2O <=> Retinoate + NADH + H+ (R02123, EC 1.2.1.36). Catalysed by retinal dehydrogenase: ALDH1A2 (308044420), ALDH1A3 (308044690), ALDH1A1 (308052134).
* Retinoate => all-trans-Retinoyl-beta-glucuronide. Retinoate + UDP-glucuronate <=> all-trans-Retinoyl-beta-glucuronide + UDP (R02902, EC 2.4.1.17). Catalysed by glucuronosyltransferase: LOC308041800 (308041800).
* Retinoate => all-trans-18-Hydroxyretinoic acid. Retinoate + [Reduced NADPH---hemoprotein reductase] + Oxygen <=> all-trans-18-Hydroxyretinoic acid + [Oxidized NADPH---hemoprotein reductase] + H2O (R08390, EC 1.14.14.1, 1.14.14.-). Catalysed by cytochrome P450 family 2 subfamily C: LOC308042388 (308042388); cytochrome P450 family 3 subfamily A: LOC308046218 (308046218); cytochrome P450 family 26 subfamily B: CYP26B1 (308039978); cytochrome P450 family 26 subfamily C: CYP26C1 (308042496).
* Retinoate => all-trans-5,6-Epoxyretinoic acid. Retinoate + NADPH + H+ + Oxygen <=> all-trans-5,6-Epoxyretinoic acid + NADP+ + H2O (R08391, EC 1.14.14.1). Catalysed by cytochrome P450 family 3 subfamily A: LOC308046218.
* Retinoate => all-trans-4-Hydroxyretinoic acid. Retinoate + [Reduced NADPH---hemoprotein reductase] + Oxygen <=> all-trans-4-Hydroxyretinoic acid + [Oxidized NADPH---hemoprotein reductase] + H2O (R08392, EC 1.14.14.1, 1.14.14.-). Catalysed by cytochrome P450 family 2 subfamily C: LOC308042388; cytochrome P450 family 3 subfamily A: LOC308046218; cytochrome P450 family 26 subfamily B: CYP26B1; cytochrome P450 family 26 subfamily C: CYP26C1.
* Retinal => Retinoate. Retinal + Oxygen + H2O <=> Retinoate + Hydrogen peroxide (R02125, EC 1.2.3.1). Catalysed by aldehyde oxidase: AOX1 (308042119).
* 9-cis-Retinal => 9-cis-Retinoic acid. 9-cis-Retinal + Oxygen + H2O <=> 9-cis-Retinoic acid + Hydrogen peroxide (R08384, EC 1.2.3.1). Catalysed by aldehyde oxidase: AOX1.
* 9-cis-Retinal => 9-cis-Retinoic acid. 9-cis-Retinal + NAD+ + H2O <=> 9-cis-Retinoic acid + NADH + H+ (R08385, EC 1.2.1.36). Catalysed by retinal dehydrogenase: ALDH1A2, ALDH1A3, ALDH1A1.
* Retinol <=> Retinal. Retinol + NAD+ <=> Retinal + NADH + H+ (R02124, EC 1.1.1.105). Catalysed by dehydrogenase/reductase SDR family member 7C: DHRS7C (308047835).
* Retinyl ester => Retinol. Retinyl palmitate + H2O <=> Retinol + Hexadecanoic acid (R02368, EC 3.1.1.-). Catalysed by patatin-like phospholipase domain-containing protein 4: PNPLA4 (308046939).
* Retinyl ester => 11-cis-Retinol. Retinyl ester + H2O <=> 11-cis-Retinol + Fatty acid (R08388, EC 3.1.1.64). Catalysed by retinoid isomerohydrolase / lutein isomerase: RPE65 (308043059).
